A KEGG organism pathway
Organism: Streptomyces changanensis (Prokaryotes > Bacteria > Actinomycetota > Streptomyces)
Derived from the reference map by orthology, which does not show that the pathway is active here.

Genes:
  NRO40_06830: anthranilate synthase component I [K01657; EC 4.1.3.27]
  NRO40_23330: phenazine biosynthesis protein [K20260]
  NRO40_27030: phenazine biosynthesis protein [K20260]
  NRO40_07215: 3-deoxy-7-phosphoheptulonate synthase class II [K01626; EC 2.5.1.54]
  NRO40_23335: 3-deoxy-7-phosphoheptulonate synthase [K01626; EC 2.5.1.54]
  NRO40_27025: 3-deoxy-7-phosphoheptulonate synthase [K01626; EC 2.5.1.54]
  NRO40_23340: isochorismatase family protein [K20261; EC 3.3.2.15]
  NRO40_27020: isochorismatase family protein [K20261; EC 3.3.2.15]
  NRO40_07220: anthranilate synthase family protein [K13063; EC 2.6.1.86]
  NRO40_23345: chorismate-binding protein [K13063; EC 2.6.1.86]
  NRO40_27015: chorismate-binding protein [K13063; EC 2.6.1.86]
  NRO40_23350: PhzF family phenazine biosynthesis protein [K06998; EC 5.3.3.17]
  NRO40_27010: PhzF family phenazine biosynthesis protein [K06998; EC 5.3.3.17]
  phzG (NRO40_23355): phenazine biosynthesis FMN-dependent oxidase PhzG [K20262; EC 1.10.3.16]
  phzG (NRO40_27005): phenazine biosynthesis FMN-dependent oxidase PhzG [K20262; EC 1.10.3.16]
  NRO40_22735: response regulator [K07667]
  NRO40_02090: ABC transporter substrate-binding protein [K01999]
  NRO40_06700: branched-chain amino acid ABC transporter substrate-binding protein [K01999]
  NRO40_12975: ABC transporter substrate-binding protein [K01999]
  NRO40_29220: branched-chain amino acid ABC transporter substrate-binding protein [K01999]
  NRO40_06695: branched-chain amino acid ABC transporter permease [K01997]
  NRO40_06690: branched-chain amino acid ABC transporter permease [K01998]
  NRO40_05560: ATP-binding cassette domain-containing protein [K01996]
  NRO40_06680: ABC transporter ATP-binding protein [K01996]
  NRO40_04430: MBL fold metallo-hydrolase [K13075; EC 3.1.1.81]
  NRO40_00905: polysaccharide lyase family 1 protein [K01728; EC 4.2.2.2]
  NRO40_01190: pectinesterase family protein [K01051; EC 3.1.1.11]
  NRO40_06190: polysaccharide lyase family 1 protein [K01728; EC 4.2.2.2]
  NRO40_06205: pectinesterase family protein [K01051; EC 3.1.1.11]
  NRO40_25100: polysaccharide lyase family 1 protein [K01728; EC 4.2.2.2]
  NRO40_07280: AMP-binding protein [K01897; EC 6.2.1.3]
  NRO40_17375: AMP-dependent synthetase/ligase [K01897; EC 6.2.1.3]
  NRO40_25030: long-chain fatty acid--CoA ligase [K01897; EC 6.2.1.3]
  NRO40_16270: Crp/Fnr family transcriptional regulator [K10914]
  NRO40_23185: Crp/Fnr family transcriptional regulator [K10914]
  NRO40_23045: cellulase family glycosylhydrolase [K01218; EC 3.2.1.78]
  NRO40_24290: class I SAM-dependent methyltransferase [K20331; EC 2.1.1.349]
  ribD (NRO40_04030): bifunctional diaminohydroxyphosphoribosylaminopyrimidine deaminase/5-amino-6-(5-phosphoribosylamino)uracil reductase RibD [K11752; EC 3.5.4.26, 1.1.1.193]
  NRO40_19510: ABC transporter substrate-binding protein [K15580]
  NRO40_19515: ABC transporter permease [K15581]
  NRO40_19520: ABC transporter permease [K15582]
  NRO40_19525: ABC transporter ATP-binding protein [K15583]
  NRO40_19530: dipeptide ABC transporter ATP-binding protein [K10823]
  NRO40_21295: dipeptide/oligopeptide/nickel ABC transporter ATP-binding protein [K10823]
  NRO40_03610: ABC transporter substrate-binding protein [K02035]
  NRO40_05030: ABC transporter substrate-binding protein [K02035]
  NRO40_05035: ABC transporter substrate-binding protein [K02035]
  NRO40_19475: ABC transporter substrate-binding protein [K02035]
  NRO40_19490: ABC transporter substrate-binding protein [K02035]
  NRO40_21120: ABC transporter substrate-binding protein [K02035]
  NRO40_21310: ABC transporter substrate-binding protein [K02035]
  NRO40_26895: ABC transporter substrate-binding protein [K02035]
  NRO40_27700: ABC transporter substrate-binding protein [K02035]
  NRO40_19495: ABC transporter permease [K02033]
  NRO40_21125: ABC transporter permease [K02033]
  NRO40_21305: ABC transporter permease subunit [K02033]
  NRO40_26890: ABC transporter permease [K02033]
  NRO40_27705: ABC transporter permease [K02033]
  NRO40_19485: ABC transporter permease [K02034]
  NRO40_21130: ABC transporter permease [K02034]
  NRO40_26885: ABC transporter permease subunit [K02034]
  NRO40_27710: ABC transporter permease [K02034]
  NRO40_19500: ABC transporter ATP-binding protein [K02031]
  NRO40_21135: ABC transporter ATP-binding protein [K02031]
  NRO40_21300: ABC transporter ATP-binding protein [K02031]
  NRO40_26880: ATP-binding cassette domain-containing protein [K02031]
  NRO40_27715: ABC transporter ATP-binding protein [K02031]
  NRO40_19505: dipeptide ABC transporter ATP-binding protein [K02032]
  NRO40_21140: ATP-binding cassette domain-containing protein [K02032]
  NRO40_27720: ATP-binding cassette domain-containing protein [K02032]
  yidC (NRO40_10675): membrane protein insertase YidC [K03217]
  yidC (NRO40_14855): membrane protein insertase YidC [K03217]
  NRO40_01670: S8 family serine peptidase [K14645; EC 3.4.21.-]
  secD (NRO40_24565): protein translocase subunit SecD [K12257]
  secE (NRO40_17820): preprotein translocase subunit SecE [K03073]
  secG (NRO40_06445): preprotein translocase subunit SecG [K03075]
  secY (NRO40_18010): preprotein translocase subunit SecY [K03076]
  yajC (NRO40_04390): preprotein translocase subunit YajC [K03210]
  secA (NRO40_11240): preprotein translocase subunit SecA [K03070; EC 7.4.2.8]
  ftsY (NRO40_21665): signal recognition particle-docking protein FtsY [K03110]
  ffh (NRO40_21695): signal recognition particle protein [K03106; EC 3.6.5.4]
  NRO40_05555: ATP-binding cassette domain-containing protein

This pathway is Quorum sensing - Streptomyces changanensis.
KEGG pathway schg02024
Class: Cellular Processes > Cellular community - prokaryotes
